Folate polyglutamylation I

Organism: Selaginella moellendorffii
Source: Plant Reactome R-SMO-1119617; GO: tetrahydrofolylpolyglutamate biosynthetic process (GO:0046901)

Inferred computationally, by protein orthology, from the curated rice pathway; names of forms and residue numbers follow that pathway's proteins.

Parent pathway: Cofactor biosyntheses

Steps, following the curated links (steps without a link are placed after those that make their inputs):

(1) Glycine hydroxymethyltransferase II
Reaction: 5,10-methylene-THF + Gly + H2O -> L-Ser + THF
Compartment: cytosol
Where:
  5,10-methylene-THF = (6R)-5,10-methylenetetrahydrofolic acid
  Gly = glycine zwitterion
  L-Ser = L-serine zwitterion
  THF = (6S)-5,6,7,8-tetrahydrofolate(2-)
Follows, from another pathway: dihydrofolate reductase (in Tetrahydrofolate biosynthesis I)

(2) Formate--tetrahydrofolate ligase
Reaction: THF + ATP + HCOOH -> ADP + Pi + 10-formyl-THF
Compartment: cytosol
Enzyme or catalyst: Homologues of formate--tetrahydrofolate ligase (LOC_OS09G27420.1), formate-tetrahydrofolate ligase activity (EC 6.3.4.3)
Where:
  HCOOH = formate
  10-formyl-THF = 10-formyltetrahydrofolate(2-)
  Homologues of formate--tetrahydrofolate ligase (LOC_OS09G27420.1) = any of LOC9642566, LOC9657221
Follows, from another pathway: Glycine hydroxymethyltransferase (in Glycine biosynthesis I)
Leads to: step 3

(3) an N10-formyl-tetrahydrofolate+L-glutamate+ATP->an N10-formyl-tetrahydrofolate+ADP+phosphate
Reaction: an N10-formyl-tetrahydrofolate + L-Glu + ATP -> an N10-formyl-tetrahydrofolate + ADP + Pi
Compartment: cytosol
Enzyme or catalyst: tetrahydrofolate synthase, tetrahydrofolylpolyglutamate synthase activity (EC 6.3.2.17)
Where:
  L-Glu = L-glutamate(1-)
  tetrahydrofolate synthase = any of LOC9654603, Homologues of Mur ligase family protein (LOC_OS10G40130.1)
  Homologues of Mur ligase family protein (LOC_OS10G40130.1) = any of LOC9657766, LOC9636988

(4) folylpolyglutamate synthetase
Reaction: ATP + a tetrahydrofolate polyglutamate + L-Glu -> ADP + Pi + a tetrahydrofolate polyglutamate
Compartment: cytosol
Enzyme or catalyst: tetrahydrofolate synthase, tetrahydrofolylpolyglutamate synthase activity (EC 6.3.2.17)
Follows, from another pathway: Glycine hydroxymethyltransferase (in Glycine biosynthesis I); dihydrofolate reductase (in Tetrahydrofolate biosynthesis I)

(5) a 5,10-methylene-tetrahydrofolate+L-glutamate+ATP->a 5,10-methylene-tetrahydrofolate+phosphate+ADP
Reaction: 5,10-methylenetetrahydrofolate(2-) + L-Glu + ATP -> 5,10-methylenetetrahydrofolate(2-) + Pi + ADP
Compartment: cytosol
Enzyme or catalyst: tetrahydrofolate synthase, tetrahydrofolylpolyglutamate synthase activity (EC 6.3.2.17)
Where:
  5,10-methylenetetrahydrofolate(2-) = (6R)-5,10-methylenetetrahydrofolate(2-)
Follows, from another pathway: Glycine hydroxymethyltransferase (in Glycine biosynthesis I)

Members (5): LOC9636988, LOC9642566, LOC9654603, LOC9657221, LOC9657766